# Thiamine metabolism - Methanocella arvoryzae
KEGG pathway rci00730
Organism: Methanocella arvoryzae (Prokaryotes > Archaea > Methanobacteriota > Methanocella)
The steps and any description are KEGG's general ones. This genome's genes are matched to them by orthology.
Class: Metabolism > Metabolism of cofactors and vitamins

Thiamine salvage pathway, HMP/HET => TMP (module M00899, complete in this genome):
(1) 5-(2-Hydroxyethyl)-4-methylthiazole => 4-Methyl-5-(2-phosphooxyethyl)thiazole. ATP + 5-(2-Hydroxyethyl)-4-methylthiazole <=> ADP + 4-Methyl-5-(2-phosphooxyethyl)thiazole (R04448, EC 2.7.1.50). Catalysed by hydroxyethylthiazole kinase: thiM (RCIX2677).
(2) New starting compound: 4-Amino-5-hydroxymethyl-2-methylpyrimidine => 4-Amino-2-methyl-5-(phosphooxymethyl)pyrimidine. ATP + 4-Amino-5-hydroxymethyl-2-methylpyrimidine <=> ADP + 4-Amino-2-methyl-5-(phosphooxymethyl)pyrimidine (R03471, EC 2.7.1.49). Catalysed by hydroxymethylpyrimidine/phosphomethylpyrimidine kinase: thiD (RCIX1833).
(3) 4-Amino-2-methyl-5-(phosphooxymethyl)pyrimidine => 4-Amino-5-hydroxymethyl-2-methylpyrimidine diphosphate. ATP + 4-Amino-2-methyl-5-(phosphooxymethyl)pyrimidine <=> ADP + 4-Amino-5-hydroxymethyl-2-methylpyrimidine diphosphate (R04509, EC 2.7.4.7). Catalysed by hydroxymethylpyrimidine/phosphomethylpyrimidine kinase: thiD.
(4) 4-Amino-5-hydroxymethyl-2-methylpyrimidine diphosphate + 4-Methyl-5-(2-phosphooxyethyl)thiazole => Thiamin monophosphate. 4-Amino-5-hydroxymethyl-2-methylpyrimidine diphosphate + 4-Methyl-5-(2-phosphooxyethyl)thiazole <=> Diphosphate + Thiamin monophosphate (R03223, EC 2.5.1.3). Catalysed by thiamine-phosphate pyrophosphorylase: thiE (RCIX2678).

Thiamine biosynthesis, prokaryotes, AIR (+ DXP/tyrosine) => TMP/TPP (module M00127, partly present):
(1) Sulfur-carrier protein => Adenylyl-[sulfur-carrier protein]. Reaction R07459. No gene is listed for this step.
(2) Adenylyl-[sulfur-carrier protein] => Thiocarboxy-[sulfur-carrier protein]. [Enzyme]-S-sulfanylcysteine + Adenylyl-[sulfur-carrier protein] + Reduced acceptor <=> AMP + Thiocarboxy-[sulfur-carrier protein] + [Enzyme]-cysteine + Acceptor (R07461, EC 2.8.1.4). Catalysed by tRNA uracil 4-sulfurtransferase: thiI-2 (RCIX1548), thiI-1 (RCIX732).
(3) New starting compound: L-Tyrosine => Iminoglycine. Reaction R10246. No gene is listed for this step.
(4) 1-Deoxy-D-xylulose 5-phosphate + Iminoglycine + Thiocarboxy-[sulfur-carrier protein] => 2-[(2R,5Z)-2-Carboxy-4-methylthiazol-5(2H)-ylidene]ethyl phosphate. Reaction R10247. No gene is listed for this step.
(5) 2-[(2R,5Z)-2-Carboxy-4-methylthiazol-5(2H)-ylidene]ethyl phosphate => 2-(2-Carboxy-4-methylthiazol-5-yl)ethyl phosphate. Reaction R09977. No gene is listed for this step.
(6) New starting compound: Aminoimidazole ribotide => 4-Amino-2-methyl-5-(phosphooxymethyl)pyrimidine. Aminoimidazole ribotide + S-Adenosyl-L-methionine <=> 4-Amino-2-methyl-5-(phosphooxymethyl)pyrimidine + 5'-Deoxyadenosine + L-Methionine + Formate + CO (R03472, EC 4.1.99.17). Catalysed by phosphomethylpyrimidine synthase: thiC-1 (RCIX99).
(7) 4-Amino-2-methyl-5-(phosphooxymethyl)pyrimidine => 4-Amino-5-hydroxymethyl-2-methylpyrimidine diphosphate. Reaction R04509 (thiD), as in step 3 of module M00899.
(8) 4-Amino-5-hydroxymethyl-2-methylpyrimidine diphosphate + 2-(2-Carboxy-4-methylthiazol-5-yl)ethyl phosphate => Thiamin monophosphate. 4-Amino-5-hydroxymethyl-2-methylpyrimidine diphosphate + 2-(2-Carboxy-4-methylthiazol-5-yl)ethyl phosphate <=> Thiamin monophosphate + Diphosphate + CO2 (R10712, EC 2.5.1.3). Catalysed by thiamine-phosphate pyrophosphorylase: thiE.
(9) Thiamin monophosphate => Thiamin diphosphate. ATP + Thiamin monophosphate <=> ADP + Thiamin diphosphate (R00617, EC 2.7.4.16). Catalysed by thiamine-monophosphate kinase: thiL-2 (RRC167).

Further reactions:
Thiamin monophosphate => Thiamine. Thiamin monophosphate + H2O <=> Thiamine + Orthophosphate (R02135, EC 3.1.3.100). Catalysed by ribosome biogenesis GTPase / thiamine phosphate phosphatase: RCIX961.
Thiamin diphosphate => Thiamin monophosphate. Thiamin diphosphate + H2O <=> Thiamin monophosphate + Orthophosphate (R00615, EC 3.6.1.-). Catalysed by ribosome biogenesis GTPase / thiamine phosphate phosphatase: RCIX961.
Thiamin diphosphate => Thiamin triphosphate. Thiamin diphosphate + ADP <=> Thiamin triphosphate + AMP (R11319, EC 2.7.4.3). Catalysed by adenylate kinase: adk-2 (RCIX2570).
[Enzyme]-cysteine + L-Cysteine => [Enzyme]-S-sulfanylcysteine. [Enzyme]-cysteine + L-Cysteine <=> [Enzyme]-S-sulfanylcysteine + L-Alanine (R07460, EC 2.8.1.7). Catalysed by cysteine desulfurase: RCIX1570, RCIX1562.

Modules complete in this genome:
Thiamine salvage pathway, HMP/HET => TMP (M00899)
